Glyoxylate cycle in Trichophyton benhamiae CBS 112371

Class: Carbohydrate metabolism. Proteins placed by automatic annotation (unreviewed entries).

Sub-pathway: (S)-malate from isocitrate
Step 2 of 2: malate synthase (EC 2.3.3.9). Genes: ARB_07638 (D4ATS2)
  glyoxylate + acetyl-CoA + H2O = (S)-malate + CoA + H(+) [RHEA:18181]
